Heme O biosynthesis in Streptomyces puniciscabiei

Class: Porphyrin-containing compound metabolism. Proteins placed by automatic annotation (unreviewed entries).

Sub-pathway: heme O from protoheme
Step 1 of 1: heme o synthase (EC 2.5.1.141). Genes: ctaB (FB563_4981, A0A542ULD4)
  heme b + (2E,6E)-farnesyl diphosphate + H2O = Fe(II)-heme o + diphosphate [RHEA:28070]
